# Nutrient uptake > nitrogen assimilation > ammonium assimilation

Organism: Calamus simplicifolius
Source: MapMan bin assignment (PLAZA 5.0)

Nutrient uptake > nitrogen assimilation > ammonium assimilation > glutamine synthetase activities (5):
CALSI_Maker00005353, CALSI_Maker00041245, CALSI_Maker00007171, CALSI_Maker00031343, CALSI_Maker00048929

Nutrient uptake > nitrogen assimilation > ammonium assimilation > glutamate synthase activities (2):
CALSI_Maker00000802, CALSI_Maker00036088

Identifier: 25.1.4
Parent bin: Nutrient uptake > nitrogen assimilation
Child terms with annotated genes: Nutrient uptake > nitrogen assimilation > ammonium assimilation > glutamine synthetase activities (5); Nutrient uptake > nitrogen assimilation > ammonium assimilation > glutamate synthase activities (2)
